A KEGG organism pathway
Organism: Allostella vacuolata (Prokaryotes > Bacteria > Alphaproteobacteria > Allostella)
Derived from the reference map by orthology, which does not show that the pathway is active here.

Reactions:
- Geranylgeranyl diphosphate => Prephytoene diphosphate. 2 Geranylgeranyl diphosphate <=> Diphosphate + Prephytoene diphosphate (R02065, EC 2.5.1.32). Catalysed by 15-cis-phytoene synthase: STVA_37710.
- Prephytoene diphosphate => 15-cis-Phytoene. Prephytoene diphosphate <=> Diphosphate + 15-cis-Phytoene (R04218, EC 2.5.1.32). Catalysed by 15-cis-phytoene synthase: STVA_37710.
- Prephytoene diphosphate => 15-cis-Phytoene. Prephytoene diphosphate <=> all-trans-Phytoene + Diphosphate (R07270, EC 2.5.1.32). Catalysed by 15-cis-phytoene synthase: STVA_37710.

Name of this pathway: Carotenoid biosynthesis - Allostella vacuolata
KEGG pathway svc00906
Class: Metabolism > Metabolism of terpenoids and polyketides
